Organism: Flavobacterium branchiophilum FL-15. Proteins placed by automatic annotation (unreviewed entries).

Sub-pathway: pyridoxine 5'-phosphate from D-erythrose 4-phosphate
Step 3 of 5: phosphoserine transaminase (EC 2.6.1.52). Genes: serC (FBFL15_1478, G2Z0Z4)
  4-(phosphooxy)-L-threonine + 2-oxoglutarate = (R)-3-hydroxy-2-oxo-4-phosphooxybutanoate + L-glutamate [RHEA:16573]
  O-phospho-L-serine + 2-oxoglutarate = 3-phosphooxypyruvate + L-glutamate [RHEA:14329]
Step 5 of 5: pyridoxine 5'-phosphate synthase (EC 2.6.99.2). Genes: pdxJ (FBFL15_0997, G2Z7I6)
  3-amino-2-oxopropyl phosphate + 1-deoxy-D-xylulose 5-phosphate = pyridoxine 5'-phosphate + phosphate + 2 H2O + H(+) [RHEA:15265]

Pathway: pyridoxine 5'-phosphate biosynthesis (cofactor biosynthesis) in Flavobacterium branchiophilum FL-15.
